Organism: Rhodocyclus tenuis. Proteins placed by automatic annotation (unreviewed entries).

Sub-pathway: dimethylallyl diphosphate from (2E)-4-hydroxy-3-methylbutenyl diphosphate
Step 1 of 1: 4-hydroxy-3-methylbut-2-enyl diphosphate reductase (EC 1.17.7.4). Genes: ispH (GGD90_001104, A0A840G5U4)
  dimethylallyl diphosphate + 2 oxidized [2Fe-2S]-[ferredoxin] + H2O = (2E)-4-hydroxy-3-methylbut-2-enyl diphosphate + 2 reduced [2Fe-2S]-[ferredoxin] + 2 H(+) [RHEA:24825]
  isopentenyl diphosphate + 2 oxidized [2Fe-2S]-[ferredoxin] + H2O = (2E)-4-hydroxy-3-methylbut-2-enyl diphosphate + 2 reduced [2Fe-2S]-[ferredoxin] + 2 H(+) [RHEA:24488]

Pathway: dimethylallyl diphosphate biosynthesis (isoprenoid biosynthesis) in Rhodocyclus tenuis.
